Glycerophospholipid metabolism in Lacticaseibacillus saniviri JCM 17471 = DSM 24301

Class: Membrane lipid metabolism. Proteins placed by automatic annotation (unreviewed entries).

Member: glycerol-3-phosphate dehydrogenase [NAD(P)(+)] (EC 1.1.1.94); glycerol-3-phosphate dehydrogenase (NAD(+)) (EC 1.1.1.8). Genes: gpsA (IV56_GL000732, A0A0R2MT34)
  sn-glycerol 3-phosphate + NAD(+) = dihydroxyacetone phosphate + NADH + H(+) [RHEA:11092]
  sn-glycerol 3-phosphate + NADP(+) = dihydroxyacetone phosphate + NADPH + H(+) [RHEA:11096]
